Organism: Anaeromicrobium sediminis. Proteins placed by automatic annotation (unreviewed entries).

Sub-pathway: indole and pyruvate from L-tryptophan
Step 1 of 1: tryptophanase (EC 4.1.99.1). Genes: tnaA (CCE28_14615, A0A267MI38), tnaA (CCE28_08115, A0A267MLW7)
  L-tryptophan + H2O = indole + pyruvate + NH4(+) [RHEA:19553]

Pathway: L-tryptophan degradation via pyruvate pathway (amino-acid degradation) in Anaeromicrobium sediminis.
